FoF1-type ATP synthase in Beggiatoa leptomitoformis D-402

Genome GCF_001305575.3 (Gammaproteobacteria); 8 of 12 orthologous groups present.

- AtpA, FoF1-type ATP synthase, alpha subunit (COG0056; EC 7.1.2.2): AL038_RS09250 (WP_062152135.1, 513 aa)
- AtpD, FoF1-type ATP synthase, beta subunit (COG0055; EC 7.1.2.2): AL038_RS09260 (WP_062152139.1, 458 aa)
- AtpG, FoF1-type ATP synthase, gamma subunit (COG0224; EC 7.1.2.2): AL038_RS09255 (WP_062152137.1, 287 aa)
- AtpH, FoF1-type ATP synthase, delta subunit (COG0712; EC 7.1.2.2): AL038_RS09245 (WP_062152133.1, 178 aa)
- AtpC, FoF1-type ATP synthase, epsilon subunit (COG0355; EC 7.1.2.2): AL038_RS09265 (WP_062152141.1, 139 aa)
- AtpB, FoF1-type ATP synthase, membrane subunit a (COG0356; EC 7.1.2.2): AL038_RS09230 (WP_062152127.1, 270 aa)
- AtpF, FoF1-type ATP synthase, membrane subunit b or b' (COG0711; EC 7.1.2.2): AL038_RS09240 (WP_062152131.1, 156 aa)
- AtpE, FoF1-type ATP synthase, membrane subunit c/Archaeal/vacuolar-type H+-ATPase, subunit K (COG0636; EC 7.1.2.2): AL038_RS09235 (WP_201800170.1, 93 aa)
Not found in this genome: AtpI (COG3312), AtpZ (COG5336), Atp1 (COG5756), AtpR (COG5757)
